Entner-Doudoroff pathway in Crenobacter caeni

Class: Carbohydrate metabolism. Proteins placed by automatic annotation (unreviewed entries).

Member: phosphogluconate dehydratase (EC 4.2.1.12). Genes: edd (GZH52_00325, A0A6B2KM71)
  6-phospho-D-gluconate = 2-dehydro-3-deoxy-6-phospho-D-gluconate + H2O [RHEA:17277]
